S-adenosyl-L-methionine biosynthesis in Nocardioides luti

Class: Amino-acid biosynthesis. Proteins placed by automatic annotation (unreviewed entries).

Sub-pathway: S-adenosyl-L-methionine from L-methionine
Step 1 of 1: methionine adenosyltransferase (EC 2.5.1.6). Genes: metK (H5V45_19225, A0A7X0RJI0)
  L-methionine + ATP + H2O = S-adenosyl-L-methionine + phosphate + diphosphate [RHEA:21080]
